Pyruvate fermentation to lactate in Myotis brandtii

Class: Fermentation. Proteins placed by automatic annotation (unreviewed entries).

Sub-pathway: (S)-lactate from pyruvate
Step 1 of 1: L-lactate dehydrogenase (EC 1.1.1.27). Genes: D623_10010205 (S7MYM0), D623_10023634 (S7N4B3), D623_10020585 (S7NNV7)
  (S)-lactate + NAD(+) = pyruvate + NADH + H(+) [RHEA:23444]
